Organism: Neurospora crassa OR74A. Proteins placed by automatic annotation (unreviewed entries).

Other members. Genes: xr (NCU08384, Q7SD67)

Pathway: D-xylose degradation (carbohydrate metabolism) in Neurospora crassa OR74A.
